KEGG_2-C-METHYL-D-ERYTHRITOL_2,4-CYCLODIPHOSPHATE_SYNTHASE
Populus trichocarpa, PlantGSEA

2-C-methyl-D-erythritol 2,4-cyclodiphosphate synthase

Genes (2):
Potri.003G132400, Potri.001G099300
